# Tryptophan metabolism - Celeribacter marinus
KEGG pathway cmar00380
Organism: Celeribacter marinus (Prokaryotes > Bacteria > Alphaproteobacteria > Celeribacter)
The steps and any description are KEGG's general ones. This genome's genes are matched to them by orthology.
Class: Metabolism > Amino acid metabolism

## Reactions
* 3-Hydroxyanthranilate => Cinnavalininate. 2 3-Hydroxyanthranilate + 4 Oxygen <=> Cinnavalininate + 2 Superoxide + 2 Hydrogen peroxide + 2 H+ (R02670, EC 1.11.1.21). Catalysed by catalase-peroxidase: IMCC12053_383.
* Indole-3-acetaldehyde => Indole-3-acetate. Indole-3-acetaldehyde + NAD+ + H2O <=> Indole-3-acetate + NADH + H+ (R02678, EC 1.2.1.3). Catalysed by aldehyde dehydrogenase (NAD+): IMCC12053_1158.
* 2-Oxoadipate => Glutaryl-CoA. 2-Oxoadipate + CoA + NAD+ <=> Glutaryl-CoA + CO2 + NADH + H+ (R01933, EC 1.2.1.-). Catalysed by dihydrolipoyl dehydrogenase: IMCC12053_1994, IMCC12053_3028, IMCC12053_707; 2-oxoglutarate dehydrogenase E2 component (dihydrolipoamide succinyltransferase): IMCC12053_3026.
* Crotonoyl-CoA => (S)-3-Hydroxybutanoyl-CoA. (S)-3-Hydroxybutanoyl-CoA <=> Crotonoyl-CoA + H2O (R03026, EC 4.2.1.17). Catalysed by 3-hydroxyacyl-CoA dehydrogenase / enoyl-CoA hydratase / 3-hydroxybutyryl-CoA epimerase: IMCC12053_2784.
* (S)-3-Hydroxybutanoyl-CoA => Acetoacetyl-CoA. (S)-3-Hydroxybutanoyl-CoA + NAD+ <=> Acetoacetyl-CoA + NADH + H+ (R01975, EC 1.1.1.35). Catalysed by 3-hydroxyacyl-CoA dehydrogenase / enoyl-CoA hydratase / 3-hydroxybutyryl-CoA epimerase: IMCC12053_2784.
* Acetoacetyl-CoA => Acetyl-CoA. 2 Acetyl-CoA <=> CoA + Acetoacetyl-CoA (R00238, EC 2.3.1.9). Catalysed by acetyl-CoA C-acetyltransferase: IMCC12053_1314, IMCC12053_2783.
* 5-Hydroxyindoleacetaldehyde => 5-Hydroxyindoleacetate. 5-Hydroxyindoleacetaldehyde + NAD+ + H2O <=> 5-Hydroxyindoleacetate + H+ + NADH (R04903, EC 1.2.1.3). Catalysed by aldehyde dehydrogenase (NAD+): IMCC12053_1158.
